Galactose metabolism in Paucisalibacillus globulus DSM 18846
Subsystem of EMBL GEMs Paucisalibacillus globulus DSM 18846, a genome-scale metabolic model of Paucisalibacillus globulus DSM 18846. It holds 4 reactions and 2 genes.
The model file names no subsystems; reactions are grouped by the subsystem or pathway that their identifiers have in BiGG, VMH, KEGG or MetaCyc, so a group may be only a fragment of its pathway.

reaction | equation | compartment | EC | gene rule | PMID
6PGALSZ: 6-phospho-beta-galactosidase | H2O + Lactose-6-phosphate => D-Glucose + D-Galactose 6-phosphate | cytosol | - | WP_026906899.1 | -
GAL6PI: Galactose-6-phosphate isomerase | D-Galactose 6-phosphate <=> D-Tagatose 6-phosphate | cytosol | - | - | -
GALT: Galactose 1 phosphate uridylyltransferase | Alpha-D-Galactose 1-phosphate + H+ + UTP <=> Diphosphate + UDPgalactose | cytosol | 2.7.7.64 | WP_026907165.1 | -
RAFGH: Raffinose galactohydrolase | H2O + Raffinose => D-Galactose + Sucrose | cytosol | 3.2.1.22 | - | -